Organism: Nocardioides marmotae. Proteins placed by automatic annotation (unreviewed entries).

Sub-pathway: N(2)-acetyl-L-ornithine from L-glutamate
Step 1 of 4: amino-acid N-acetyltransferase (EC 2.3.1.1); glutamate N-acetyltransferase (EC 2.3.1.35). Genes: argJ (GGQ22_19920, A0A6I3JHD6)
  L-glutamate + acetyl-CoA = N-acetyl-L-glutamate + CoA + H(+) [RHEA:24292]
  N(2)-acetyl-L-ornithine + L-glutamate = N-acetyl-L-glutamate + L-ornithine [RHEA:15349]
Step 2 of 4: acetylglutamate kinase (EC 2.7.2.8). Genes: argB (GGQ22_19915, A0A6I3JGP2)
  N-acetyl-L-glutamate + ATP = N-acetyl-L-glutamyl 5-phosphate + ADP [RHEA:14629]
Step 3 of 4: N-acetyl-gamma-glutamyl-phosphate reductase (EC 1.2.1.38). Genes: argC (GGQ22_19925, A0A6I3JGT0)
  N-acetyl-L-glutamate 5-semialdehyde + phosphate + NADP(+) = N-acetyl-L-glutamyl 5-phosphate + NADPH + H(+) [RHEA:21588]
Step 4 of 4: acetylornithine transaminase (EC 2.6.1.11). Genes: argD (GGQ22_19910, A0A6I3JG77)
  N(2)-acetyl-L-ornithine + 2-oxoglutarate = N-acetyl-L-glutamate 5-semialdehyde + L-glutamate [RHEA:18049]

Sub-pathway: carbamoyl phosphate from bicarbonate
Step 1 of 1: carbamoyl-phosphate synthase (glutamine-hydrolyzing) (EC 6.3.5.5). Genes: carA (GGQ22_20210, A0A6I3JH68)
  hydrogencarbonate + L-glutamine + 2 ATP + H2O = carbamoyl phosphate + L-glutamate + 2 ADP + phosphate + 2 H(+) [RHEA:18633]
  L-glutamine + H2O = L-glutamate + NH4(+) [RHEA:15889]
Step 1 of 1: carbamoyl-phosphate synthase (glutamine-hydrolyzing) (EC 6.3.5.5); carbamoyl-phosphate synthase (ammonia) (EC 6.3.4.16). Genes: carB (GGQ22_20205, A0A6I3JGH5)
  hydrogencarbonate + L-glutamine + 2 ATP + H2O = carbamoyl phosphate + L-glutamate + 2 ADP + phosphate + 2 H(+) [RHEA:18633]
  hydrogencarbonate + NH4(+) + 2 ATP = carbamoyl phosphate + 2 ADP + phosphate + 2 H(+) [RHEA:18029]

Sub-pathway: L-arginine from L-ornithine and carbamoyl phosphate
Step 2 of 3: argininosuccinate synthase (EC 6.3.4.5). Genes: argG (GGQ22_19895, A0A6I3JHA6)
  L-citrulline + L-aspartate + ATP = 2-(N(omega)-L-arginino)succinate + AMP + diphosphate + H(+) [RHEA:10932]
Step 3 of 3: argininosuccinate lyase (EC 4.3.2.1). Genes: argH (GGQ22_19885, A0A6I3JGN4)
  2-(N(omega)-L-arginino)succinate = fumarate + L-arginine [RHEA:24020]

Not placed at a step:
Other members. Genes: argR (GGQ22_19900, A0A6I3JGC7)

Pathway: L-arginine biosynthesis (amino-acid biosynthesis) in Nocardioides marmotae.
